EMBL GEMs Streptomyces rimosus subsp rimosus NRRL ISP 5260: Transport, Outer Membrane Porin
Organism: Streptomyces rimosus subsp rimosus NRRL ISP 5260
107 reactions and 3 genes.
The model file names no subsystems; reactions are grouped by the subsystem or pathway that their identifiers have in BiGG, VMH, KEGG or MetaCyc, so a group may be only a fragment of its pathway.

1. 23cAMP transport via diffusion (extracellular to periplasm) (23CAMPtex)
   2',3'-Cyclic AMP [extracellular space] ⇌ 2',3'-Cyclic AMP [periplasm]

2. 23cCMP transport via diffusion (extracellular to periplasm) (23CCMPtex)
   2',3'-Cyclic CMP [extracellular space] ⇌ 2',3'-Cyclic CMP [periplasm]

3. 23cGMP transport via diffusion (extracellular to periplasm) (23CGMPtex)
   2',3'-Cyclic GMP [extracellular space] ⇌ 2',3'-Cyclic GMP [periplasm]

4. 23cUMP transport via diffusion (extracellular to periplasm) (23CUMPtex)
   2',3'-Cyclic UMP [extracellular space] ⇌ 2',3'-Cyclic UMP [periplasm]

5. 5-Dehydro-D-gluconate transport via diffusion (extracellular to periplasm) (5DGLCNtex)
   5-Dehydro-D-gluconate [extracellular space] ⇌ 5-Dehydro-D-gluconate [periplasm]

6. 4-aminobutyrate transport via diffusion (extracellular to periplasm) (ABUTtex)
   4-Aminobutanoate [extracellular space] ⇌ 4-Aminobutanoate [periplasm]

7. Acetate transport via diffusion (extracellular to periplasm) (ACtex)
   Acetate [extracellular space] ⇌ Acetate [periplasm]
   Genes: WP_003982760.1

8. Adenine transport via diffusion (extracellular to periplasm) (ADEtex)
   Adenine [extracellular space] ⇌ Adenine [periplasm]

9. Agmatine transport via diffusion (extracellular to periplasm) (AGMtex)
   Agmatine [extracellular space] ⇌ Agmatine [periplasm]

10. Alpha-ketoglutarate transport via diffusion (extracellular to periplasm) (AKGtex)
   2-Oxoglutarate [extracellular space] ⇌ 2-Oxoglutarate [periplasm]

11. L-alanine transport via diffusion (extracellular to periplasm) (ALAtex)
   L-Alanine [extracellular space] ⇌ L-Alanine [periplasm]

12. AMP transport via diffusion (extracellular to periplasm) (AMPtex)
   AMP [extracellular space] ⇌ AMP [periplasm]

13. Arsenite transport via diffusion (extracellular to periplasm) (ASO3tex)
   Arsenite [extracellular space] ⇌ Arsenite [periplasm]

14. L-aspartate transport via diffusion (extracellular to periplasm) (ASPtex)
   L-Aspartate [extracellular space] ⇌ L-Aspartate [periplasm]

15. Beta-alanine transport via diffusion (extracellular to periplasm) (BALAtex)
   Beta-Alanine [extracellular space] ⇌ Beta-Alanine [periplasm]

16. Butanesulfonate transport via diffusion (extracellular to periplasm) (BUTSO3tex)
   Butanesulfonate [extracellular space] ⇌ Butanesulfonate [periplasm]
   Genes: WP_003982760.1

17. Butyrate transport via diffusion (extracellular to periplasm) (BUTtex)
   Butyrate (n-C4:0) [extracellular space] ⇌ Butyrate (n-C4:0) [periplasm]
   Genes: WP_003982760.1

18. Calcium (Ca+2) transport via diffusion (extracellular to periplasm) (CA2tex), EC 3.6.3.8
   Calcium [extracellular space] ⇌ Calcium [periplasm]
   Genes: WP_003982760.1

19. Cadmium (Cd+2) transport via diffusion (extracellular to periplasm) (CD2tex)
   Cadmium [extracellular space] ⇌ Cadmium [periplasm]
   Genes: WP_003982760.1

20. L-Cysteinylglycine transport via diffusion (extracellular to periplasm) (CGLYtex)
   Cys-Gly [extracellular space] ⇌ Cys-Gly [periplasm]

21. Choline transport via diffusion (extracellular to periplasm) (CHLtex)
   Choline [extracellular space] ⇌ Choline [periplasm]

22. Citrate transport via diffusion (extracellular to periplasm) (CITtex)
   Citrate [extracellular space] ⇌ Citrate [periplasm]

23. Cellobiose transport transport via diffusion extracellular to periplasm (CLBtex)
   Cellobiose [extracellular space] ⇌ Cellobiose [periplasm]
   Genes: WP_003987449.1

24. Cellobiose transport via permease (CLBtpp)
   Cellobiose [periplasm] → Cellobiose [cytosol]

25. Chloride (Cl-1) transport via diffusion (extracellular to periplasm) (CLtex)
   Chloride [extracellular space] ⇌ Chloride [periplasm]
   Genes: WP_003982760.1

26. CMP transport via diffusion (extracellular to periplasm) (CMPtex)
   CMP [extracellular space] ⇌ CMP [periplasm]

27. CO2 transport via diffusion (extracellular to periplasm) (CO2tex)
   CO2 [extracellular space] ⇌ CO2 [periplasm]
   Genes: WP_003982760.1

28. Cobalt (Co+2) transport via diffusion (extracellular to periplasm) (COBALT2tex)
   Co2+ [extracellular space] ⇌ Co2+ [periplasm]
   Genes: WP_003982760.1

29. L-carnitine transport via diffusion (extracellular to periplasm) (CRNtex)
   L-Carnitine [extracellular space] ⇌ L-Carnitine [periplasm]

30. Copper (Cu+2) transport via diffusion (extracellular to periplasm) (CU2tex)
   Cu2+ [extracellular space] ⇌ Cu2+ [periplasm]
   Genes: WP_003982760.1

31. Copper (Cu+1) transport via diffusion (extracellular to periplasm) (CUtex)
   Cu+ [extracellular space] ⇌ Cu+ [periplasm]
   Genes: WP_003982760.1

32. DAMP transport via diffusion (extracellular to periplasm) (DAMPtex)
   DAMP [extracellular space] ⇌ DAMP [periplasm]

33. D-arabinose transport via diffusion (extracellular to periplasm) (DARBtex)
   D Arabinose [extracellular space] ⇌ D Arabinose [periplasm]
   Genes: WP_003987449.1

34. Decanoate transport via diffusion (extracellular to periplasm) (DCAtex)
   Decanoate (n-C10:0) [extracellular space] ⇌ Decanoate (n-C10:0) [periplasm]

35. DCMP transport via diffusion (extracellular to periplasm) (DCMPtex)
   DCMP [extracellular space] ⇌ DCMP [periplasm]

36. DGMP transport via diffusion (extracellular to periplasm) (DGMPtex)
   DGMP [extracellular space] ⇌ DGMP [periplasm]

37. Deoxyguanosine transport via diffusion (extracellular to periplasm) (DGSNtex)
   Deoxyguanosine [extracellular space] ⇌ Deoxyguanosine [periplasm]

38. D-lactate transport via diffusion (extracellular to periplasm) (D_LACtex)
   D-Lactate [extracellular space] ⇌ D-Lactate [periplasm]

39. D-serine transport via diffusion (extracellular to periplasm) (DSERtex)
   D-Serine [extracellular space] ⇌ D-Serine [periplasm]

40. DTMP transport via diffusion (extracellular to periplasm) (DTMPtex)
   DTMP [extracellular space] ⇌ DTMP [periplasm]

41. Ethanesulfonate transport via diffusion (extracellular to periplasm) (ETHSO3tex)
   Ethanesulfonate [extracellular space] ⇌ Ethanesulfonate [periplasm]
   Genes: WP_003982760.1

42. Ethanol transport via diffusion (extracellular to periplasm) (ETOHtex)
   Ethanol [extracellular space] ⇌ Ethanol [periplasm]
   Genes: WP_003982760.1

43. Iron (II) transport via diffusion (extracellular to periplasm) (FE2tex)
   Fe2+ [extracellular space] ⇌ Fe2+ [periplasm]
   Genes: WP_003982760.1

44. Iron (III) transport via diffusion (extracellular to periplasm) (FE3tex)
   Fe3+ [extracellular space] ⇌ Fe3+ [periplasm]
   Genes: WP_003982760.1

45. Formate transport via diffusion (extracellular to periplasm) (FORtex)
   Formate [extracellular space] ⇌ Formate [periplasm]
   Genes: WP_003982760.1

46. Fructoselysine transporter via diffusion (extracellular) (FRULYStex)
   Fructoselysine [extracellular space] ⇌ Fructoselysine [periplasm]

47. Fumarate transport via diffusion (extracellular to periplasm) (FUMtex)
   Fumarate [extracellular space] ⇌ Fumarate [periplasm]

48. L-galactonate transport via diffusion (extracellular to periplasm) (GALCTNLtex)
   L-Galactonate [extracellular space] ⇌ L-Galactonate [periplasm]

49. D-galacturonate transport via diffusion (extracellular to periplasm) (GALURtex)
   D-Galacturonate [extracellular space] ⇌ D-Galacturonate [periplasm]
   Genes: WP_003982760.1

50. Glucose transport via diffusion (extracellular to periplasm) (GLCtex)
   D-Glucose [extracellular space] ⇌ D-Glucose [periplasm]

51. D-glucuronat transport via diffusion (extracellular to periplasm) (GLCURtex)
   D-Glucuronate [extracellular space] ⇌ D-Glucuronate [periplasm]
   Genes: WP_003982760.1

52. Glycine betaine transport via diffusion (extracellular to periplasm) (GLYBtex)
   Glycine betaine [extracellular space] ⇌ Glycine betaine [periplasm]

53. Glycerol transport via diffusion (extracellular to periplasm) (GLYCtex)
   Glycerol [extracellular space] ⇌ Glycerol [periplasm]
   Genes: WP_003982760.1

54. Glycine transport via diffusion (extracellular to periplasm) (GLYtex)
   Glycine [extracellular space] ⇌ Glycine [periplasm]

55. GMP transport via diffusion (extracellular to periplasm) (GMPtex)
   GMP [extracellular space] ⇌ GMP [periplasm]

56. Guanosine transport via diffusion (extracellular to periplasm) (GSNtex)
   Guanosine [extracellular space] ⇌ Guanosine [periplasm]

57. H2O transport via diffusion (extracellular to periplasm) (H2Otex)
   H2O [extracellular space] ⇌ H2O [periplasm]
   Genes: WP_003982760.1 (can also be spontaneous)

58. Hydrogen transport via diffusion (extracellular to periplasm) (H2tex)
   H2 [extracellular space] ⇌ H2 [periplasm]
   Genes: WP_003982760.1

59. L-histidine transport via diffusion (extracellular to periplasm) (HIStex)
   L-Histidine [extracellular space] ⇌ L-Histidine [periplasm]

60. Proton transport via diffusion (extracellular to periplasm) (Htex)
   H+ [extracellular space] ⇌ H+ [periplasm]
   Genes: WP_003982760.1

61. Hypoxanthine transport via diffusion (extracellular to periplasm) (HYXNtex)
   Hypoxanthine [extracellular space] ⇌ Hypoxanthine [periplasm]
   Genes: WP_003982760.1

62. L-idonate transport via diffusion (extracellular to periplasm) (IDONtex)
   L-Idonate [extracellular space] ⇌ L-Idonate [periplasm]

63. L-isoleucine transport via diffusion (extracellular to periplasm) (ILEtex)
   L-Isoleucine [extracellular space] ⇌ L-Isoleucine [periplasm]
   Genes: WP_003982760.1

64. IMP transport via diffusion (extracellular to periplasm) (IMPtex)
   IMP [extracellular space] ⇌ IMP [periplasm]

65. Inositol transport via diffusion (extracellular to periplasm) (INSTtex)
   Myo-Inositol [extracellular space] ⇌ Myo-Inositol [periplasm]

66. Isethionate transport via diffusion (extracellular to periplasm) (ISETACtex)
   Isethionic acid [extracellular space] ⇌ Isethionic acid [periplasm]
   Genes: WP_003982760.1

67. Potassium transport via diffusion (extracellular to periplasm) (Ktex)
   Potassium [extracellular space] ⇌ Potassium [periplasm]
   Genes: WP_003982760.1

68. L-leucine transport via diffusion (extracellular to periplasm) (LEUtex)
   L-Leucine [extracellular space] ⇌ L-Leucine [periplasm]
   Genes: WP_003982760.1

69. L-lactate transport via diffusion (extracellular to periplasm) (L_LACtex)
   L-Lactate [extracellular space] ⇌ L-Lactate [periplasm]

70. L-lysine transport via diffusion (extracellular to periplasm) (LYStex)
   L-Lysine [extracellular space] ⇌ L-Lysine [periplasm]
   Genes: WP_003982760.1

71. D-Malate transport via diffusion (extracellular to periplasm) (MALDtex)
   D-Malate [extracellular space] ⇌ D-Malate [periplasm]

72. Melibiose transport via diffusion (extracellular to periplasm) (MELIBtex)
   Melibiose [extracellular space] ⇌ Melibiose [periplasm]

73. Methanol transport via diffusion (extracellular to periplasm) (MEOHtex)
   Methanol [extracellular space] ⇌ Methanol [periplasm]
   Genes: WP_003982760.1

74. Magnesium (Mg+2) transport via diffusion (extracellular to periplasm) (MG2tex)
   Magnesium [extracellular space] ⇌ Magnesium [periplasm]
   Genes: WP_003982760.1

75. Manganese (Mn+2) transport via diffusion (extracellular to periplasm) (MNtex)
   Mn2+ [extracellular space] ⇌ Mn2+ [periplasm]
   Genes: WP_003982760.1

76. Molybdate transport via diffusion (extracellular to periplasm) (MOBDtex)
   Molybdate [extracellular space] ⇌ Molybdate [periplasm]
   Genes: WP_003982760.1

77. Methanesulfonate transport via diffusion (extracellular to periplasm) (MSO3tex)
   Methanesulfonate [extracellular space] ⇌ Methanesulfonate [periplasm]
   Genes: WP_003982760.1

78. Sodium transport via diffusion (extracellular to periplasm) (NAtex)
   Sodium [extracellular space] ⇌ Sodium [periplasm]
   Genes: WP_003982760.1

79. Ammonia transport via diffusion (extracellular to periplasm) (NH4tex)
   Ammonium [extracellular space] ⇌ Ammonium [periplasm]
   Genes: WP_003982760.1 (can also be spontaneous)

80. Nickel transport via diffusion (extracellular to periplasm) (NI2tex)
   Nickel [extracellular space] ⇌ Nickel [periplasm]
   Genes: WP_003982760.1

81. Nitrite transport via diffusion (extracellular to periplasm) (NO2tex)
   Nitrite [extracellular space] ⇌ Nitrite [periplasm]
   Genes: WP_003982760.1

82. Nitrate transport via diffusion (extracellular to periplasm) (NO3tex)
   Nitrate [extracellular space] ⇌ Nitrate [periplasm]
   Genes: WP_003982760.1

83. Nitric oxide transport via diffusion (extracellular to periplasm) (NOtex)
   Nitric oxide [extracellular space] ⇌ Nitric oxide [periplasm]

84. Oxaloacetate transport via diffusion extracellular to periplasm (OAAtex), EC 5.3.2.2
   Oxaloacetate [extracellular space] ⇌ Oxaloacetate [periplasm]

85. Octanoate transport via diffusion (extracellular to periplasm) (OCTAtex)
   Octanoate (n-C8:0) [extracellular space] ⇌ Octanoate (n-C8:0) [periplasm]

86. Orotate transport via diffusion (extracellular to periplasm) (OROTtex)
   Orotate [extracellular space] ⇌ Orotate [periplasm]

87. Phosphate transport via diffusion (extracellular to periplasm) (PItex)
   Phosphate [extracellular space] ⇌ Phosphate [periplasm]
   Genes: WP_003982760.1

88. Propionate transport via diffusion (PPAtex)
   Propionate (n-C3:0) [extracellular space] ⇌ Propionate (n-C3:0) [periplasm]
   Genes: WP_003982760.1

89. Phosphonate transport via diffusion (extracellular to periplasm) (PPTtex)
   Phosphonate [extracellular space] ⇌ Phosphonate [periplasm]

90. L-Prolinylglycine transport via diffusion (extracellular to periplasm) (PROGLYtex)
   L-Prolinylglycine [extracellular space] ⇌ L-Prolinylglycine [periplasm]

91. Putrescine transport via diffusion (extracellular to periplasm) (PTRCtex)
   Putrescine [extracellular space] ⇌ Putrescine [periplasm]

92. Pyruvate transport via diffusion (extracellular to periplasm) (PYRtex)
   Pyruvate [extracellular space] ⇌ Pyruvate [periplasm]
   Genes: WP_003982760.1

93. Raffinose transport transport via diffusion extracellular to periplasm (RAFFtex)
   Raffinose [extracellular space] ⇌ Raffinose [periplasm]
   Genes: WP_003987449.1

94. Ribose transport via diffusion (extracellular to periplasm) (RIBtex)
   D-Ribose [extracellular space] ⇌ D-Ribose [periplasm]

95. Salicin transport transport via diffusion extracellular to periplasm (SALCNtex)
   Salicin [extracellular space] ⇌ Salicin [periplasm]
   Genes: WP_003987449.1

96. Sulfate transport via diffusion (extracellular to periplasm) (SO4tex)
   Sulfate [extracellular space] ⇌ Sulfate [periplasm]
   Genes: WP_003982760.1

97. Spermidine transport via diffusion (extracellular to periplasm) (SPMDtex)
   Spermidine [extracellular space] ⇌ Spermidine [periplasm]

98. Sulfoaceate transport via diffusion (extracellular to periplasm) (SULFACtex)
   Sulfoacetate [extracellular space] ⇌ Sulfoacetate [periplasm]
   Genes: WP_003982760.1

99. D-tartrate transport via diffusion (extracellular to periplasm) (TARTRDtex)
   D-tartrate [extracellular space] ⇌ D-tartrate [periplasm]

100. Taurine transport via diffusion (extracellular to periplasm) (TAURtex)
   Taurine [extracellular space] ⇌ Taurine [periplasm]
   Genes: WP_003982760.1

101. Thiosulfate transport via diffusion (extracellular to periplasm) (TSULtex)
   Thiosulfate [extracellular space] ⇌ Thiosulfate [periplasm]
   Genes: WP_003982760.1

102. UMP transport via diffusion (extracellular to periplasm) (UMPtex)
   UMP [extracellular space] ⇌ UMP [periplasm]

103. Uracil transport via diffusion (extracellular to periplasm) (URAtex)
   Uracil [extracellular space] ⇌ Uracil [periplasm]

104. Urea transport via diffusion (extracellular to periplasm) (UREAtex)
   Urea [extracellular space] ⇌ Urea [periplasm]
   Genes: WP_003985106.1

105. L-valine transport via diffusion (extracellular to periplasm) (VALtex)
   L-Valine [extracellular space] ⇌ L-Valine [periplasm]
   Genes: WP_003982760.1

106. XMP transport via diffusion (extracellular to periplasm) (XMPtex)
   Xanthosine 5'-phosphate [extracellular space] ⇌ Xanthosine 5'-phosphate [periplasm]

107. Zinc (Zn+2) transport via diffusion (extracellular to periplasm) (Zn2tex)
   Zinc [extracellular space] ⇌ Zinc [periplasm]
   Genes: WP_003982760.1